Betaine biosynthesis via choline pathway in Erpornis zantholeuca

Class: Amine and polyamine biosynthesis. Proteins placed by automatic annotation (unreviewed entries).

Sub-pathway: betaine aldehyde from choline (cytochrome c reductase route)
Step 1 of 1: choline dehydrogenase (EC 1.1.99.1). Genes: Chdh (ERPZAN_R01066, A0A7L2XK05)
  choline + A = betaine aldehyde + AH2 [RHEA:17433]
